Efferocytosis - Anopheles coluzzii
KEGG pathway acoz04148
Organism: Anopheles coluzzii (Eukaryotes > Animals > Insects > Diptera)
Projected from a reference pathway through KEGG orthologs, so not all of it need apply to this organism.
Only part of this genome's gene assignments is listed here.
Class: Cellular Processes > Transport and catabolism

Interactions and regulation (reference wiring, genes placed by orthology):
* Key: -> activation, -| inhibition, => induced expression, =| repressed expression, --- binding, -+- dissociation, ..> indirect effect, -/- lost interaction, ... state change.
* 120958456 [ANO4] ... Phosphatidylserine
* 120951778 [XKR4_6_7] ... Phosphatidylserine
* ATP8A/120950990 [ATP11] --- CDC50
* ATP8A/120950990 [ATP11] ... Phosphatidylserine
* 120947341 [CALR] --- LRP1
* LRP1 --- ced-6
* ced-6 -> Mtl group (Mtl, Rac1, RhoL, 120947632 [RAC1])
* Prostaglandin E2 -> 120950420 [PTGER4]
* 120950420 [PTGER4] -> CrebB (indirect effect)
* drpr --- ced-6
* hop phosphorylates rl
* Dsor1 phosphorylates rl
* rl => SERCA (indirect effect)
* SERCA -| CaMKII (indirect effect)
* CaMKII phosphorylates 120955183 [P38]
* 120955183 [P38] phosphorylates MAPk-Ak2
* Crk -> mbc (binding/association)
* mbc -> Mtl group
* Ced-12 --- mbc
* Rab5 --- Vps8 group (Vps8, Vps11, Vps16A, dor, car)
* Mkp3 -| rl
* Vps11 group (Vps11, Vps16A, dor, car, Vps39, lt) --- Rab7

Genes:
* RFeSP (120956796): cytochrome b-c1 complex subunit Rieske, mitochondrial isoform X1 [K00411; EC 7.1.1.8]
* 120949531: lipase 3-like [K01052; EC 3.1.1.13]
* 120950560: lipase 3-like [K01052; EC 3.1.1.13]
* 120950926: lipase 3-like [K01052; EC 3.1.1.13]
* 120950927: lipase 3-like [K01052; EC 3.1.1.13]
* 120953017: uncharacterized protein LOC120953017 [K01052; EC 3.1.1.13]
* 120953779: lipase 1-like [K01052; EC 3.1.1.13]
* 120956292: lipase 3-like [K01052; EC 3.1.1.13]
* arg (120958817): arginase, hepatic [K01476; EC 3.5.3.1]
* 120956653: ornithine decarboxylase 1-like [K01581; EC 4.1.1.17]
* 120957554: ornithine decarboxylase 1-like [K01581; EC 4.1.1.17]
* 120957555: ornithine decarboxylase-like [K01581; EC 4.1.1.17]
* 120957556: ornithine decarboxylase 2-like [K01581; EC 4.1.1.17]
* 120958185: ornithine decarboxylase 1-like [K01581; EC 4.1.1.17]
* 120958461: ornithine decarboxylase 2-like [K01581; EC 4.1.1.17]
* 120950420: prostaglandin E receptor 4 [K04261]
* Dsor1 (120947396): mitogen-activated protein kinase kinase 1 [K04368; EC 2.7.12.2]
* rl (120957306): mitogen-activated protein kinase 1/3 [K04371; EC 2.7.11.24]
* 120947632: ras-like GTP-binding protein RhoL [K04392]
* Mtl (120947861): ras-related C3 botulinum toxin substrate 1 [K04392]
* Rac1 (120948711): ras-related protein Rac1 [K04392]
* RhoL (120953928): ras-like GTP-binding protein RhoL [K04392]
* 120947599: caspase-like [K04397; EC 3.4.22.60]
* 120950965: caspase-like [K04397; EC 3.4.22.60]
* 120951392: caspase-1-like [K04397; EC 3.4.22.60]
* 120951393: caspase-like [K04397; EC 3.4.22.60]
* 120957130: caspase-like [K04397; EC 3.4.22.60]
* 120957642: caspase-like [K04397; EC 3.4.22.60]
* 120959057: caspase-1-like isoform X1 [K04397; EC 3.4.22.60]
* Crk (120959958): C-crk adapter molecule crk [K04438]
* 120955183: p38 MAP kinase [K04441; EC 2.7.11.24]
* MAPk-Ak2 (120954922): mitogen-activated protein kinase-activated protein kinase 2 [K04443; EC 2.7.11.1]
* hop (120956007): Janus kinase 2 [K04447; EC 2.7.10.2]
* Mkp3 (120956650): dual specificity protein phosphatase [K04459; EC 3.1.3.16, 3.1.3.48]
* CaMKII (120960639): calcium/calmodulin-dependent protein kinase (CaM kinase) II [K04515; EC 2.7.11.17]
* LRP1 (120956942): low-density lipoprotein receptor-related protein 1 isoform X1 [K04550]
* Fak (120954970): focal adhesion kinase 1 [K05725; EC 2.7.10.2]
* SERCA (120951795): P-type Ca2+ transporter type 2A [K05853; EC 7.2.2.10]
* CrebB (120959796): cyclic AMP response element-binding protein B isoform X1 [K05870]
* Tace (120949087): ADAM 17-like protease [K06059; EC 3.4.24.86]
* 120958132: phospholipase A2 group XV-like [K06129; EC 3.1.1.5]
* 120948706: uncharacterized protein LOC120948706 [K06704; EC 3.4.24.81]
* kuz (120955312): disintegrin and metalloproteinase domain-containing protein 10 isoform X1 [K06704; EC 3.4.24.81]
* 120960899: uncharacterized protein LOC120960899 [K06704; EC 3.4.24.81]
* csw (120950021): tyrosine-protein phosphatase non-receptor type 11 [K07293; EC 3.1.3.48]
* Rab14 (120955251): ras-related protein Rab-14 isoform X1 [K07881]
* Rab5 (120958005): ras-related protein Rab-5B [K07888, K07889]
* Rab7 (120953535): ras-related protein Rab-7a [K07897; EC 3.6.5.2]
* 120947341: calreticulin [K08057]
* sima (120948632): protein similar isoform X1 [K08268]
* whd (120955266): carnitine O-palmitoyltransferase 1, liver isoform isoform X1 [K08765; EC 2.3.1.21]
* tgo (120954716): aryl hydrocarbon receptor nuclear translocator homolog isoform X1 [K09097]
* exd (120947325): LOW QUALITY PROTEIN: homeobox protein extradenticle [K09355]
* Ced-12 (120955549): engulfment and cell motility protein 1 [K12366]
* mbc (120953461): dedicator of cytokinesis protein 1 [K13708]
* ATP8A (120959165): phospholipid-transporting ATPase [K14802; EC 7.6.2.1]
* iPLA2-VIA (120948318): 85/88 kDa calcium-independent phospholipase A2 isoform X1 [K16343; EC 3.1.1.4]
* 120958456: anoctamin-4 [K19499]
* Vps8 (120948189): vacuolar protein sorting-associated protein 8 [K20178]
* Vps11 (120953724): vacuolar protein sorting-associated protein 11 [K20179]
* Vps16A (120954211): vacuolar protein sorting-associated protein 16 [K20180]
* dor (120953543): vacuolar protein sorting-associated protein 18 [K20181]
* car (120951208): vacuolar protein sorting-associated protein 33A [K20182]
* Vps39 (120953267): Vam6/Vps39-like protein vacuolar protein sorting-associated protein 39 [K20183]
* lt (120954678): vacuolar protein sorting-associated protein 41 [K20184]
* ced-6 (120948751): PTB domain-containing engulfment adapter protein 1 [K23285]
* drpr (120953042): multiple epidermal growth factor-like domains protein 10/11 [K24068]
* 120951778: XK-related protein 4/6/7 [K26811]
* 120950990: phospholipid-transporting ATPase [K26934; EC 7.6.2.1]
* CDC50 (120953275): cell cycle control protein 50 [K26935]
